DTDP-L-rhamnose biosynthesis in Conexibacter woesei DSM 14684

Class: Carbohydrate biosynthesis. Proteins placed by automatic annotation (unreviewed entries).

Member: dTDP-4-dehydrorhamnose 3,5-epimerase (EC 5.1.3.13). Genes: Cwoe_3157 (D3FDW0)
  dTDP-4-dehydro-6-deoxy-alpha-D-glucose = dTDP-4-dehydro-beta-L-rhamnose [RHEA:16969]
Other members. Genes: Cwoe_5788 (D3F2Q8)
